A KEGG organism pathway
Organism: Nocardioides baekrokdamisoli (Prokaryotes > Bacteria > Actinomycetota > Nocardioides)
Projected from a reference pathway through KEGG orthologs, so not all of it need apply to this organism.
Only part of this genome's gene assignments is listed here.

## Reaction sequence 1
1) Pyruvate + Thiamin diphosphate => 2-(alpha-Hydroxyethyl)thiamine diphosphate. Pyruvate + Thiamin diphosphate <=> 2-(alpha-Hydroxyethyl)thiamine diphosphate + CO2 (R00014, EC 1.2.4.1). Catalysed by pyruvate dehydrogenase E1 component: pdhA_2 (Back2_21610).
2) 2-(alpha-Hydroxyethyl)thiamine diphosphate + Enzyme N6-(lipoyl)lysine <=> [Dihydrolipoyllysine-residue acetyltransferase] S-acetyldihydrolipoyllysine + Thiamin diphosphate (R03270, EC 1.2.4.1). Catalysed by pyruvate dehydrogenase E1 component: pdhA_2.
3) [Dihydrolipoyllysine-residue acetyltransferase] S-acetyldihydrolipoyllysine => Acetyl-CoA + Enzyme N6-(dihydrolipoyl)lysine. Acetyl-CoA + Enzyme N6-(dihydrolipoyl)lysine <=> CoA + [Dihydrolipoyllysine-residue acetyltransferase] S-acetyldihydrolipoyllysine (R02569, EC 2.3.1.12). Catalysed by pyruvate dehydrogenase E2 component (dihydrolipoyllysine-residue acetyltransferase): Back2_01090, aceF (Back2_21600).
- Alternative to steps 1-3: Pyruvate => Acetyl-CoA. Pyruvate + CoA + NAD+ <=> Acetyl-CoA + CO2 + NADH + H+ (R00209, EC 1.2.1.104). Catalysed by pyruvate dehydrogenase E1 component: pdhA_2; dihydrolipoyl dehydrogenase: lpdA (Back2_08950); pyruvate dehydrogenase E2 component (dihydrolipoyllysine-residue acetyltransferase): Back2_01090, aceF.
4) Enzyme N6-(dihydrolipoyl)lysine <=> Enzyme N6-(lipoyl)lysine. Enzyme N6-(dihydrolipoyl)lysine + NAD+ <=> Enzyme N6-(lipoyl)lysine + NADH + H+ (R07618, EC 1.8.1.4). Catalysed by dihydrolipoyl dehydrogenase: lpdA.

## Reaction sequence 2
1) Octanoyl-[acp] => [Lipoyl-carrier protein E2]-N6-octanoyl-L-lysine. Octanoyl-[acp] + Lipoyl-carrier protein E2 <=> [Lipoyl-carrier protein E2]-N6-octanoyl-L-lysine + Acyl-carrier protein (R12427, EC 2.3.1.181). Catalysed by lipoyl(octanoyl) transferase: lipB (Back2_01080).
2) [Lipoyl-carrier protein E2]-N6-octanoyl-L-lysine => Enzyme N6-(dihydrolipoyl)lysine. [Lipoyl-carrier protein E2]-N6-octanoyl-L-lysine + [Fe-S] cluster scaffold protein carrying a [4Fe-4S]2+ cluster + 2 S-Adenosyl-L-methionine + 2 Reduced [2Fe-2S] ferredoxin + 8 H+ <=> Enzyme N6-(dihydrolipoyl)lysine + [Fe-S] cluster scaffold protein + 2 Hydrogen sulfide + 4 Fe2+ + 2 L-Methionine + 2 5'-Deoxyadenosine + 2 Oxidized [2Fe-2S] ferredoxin (R12423, EC 2.8.1.8). Catalysed by lipoyl synthase: lipA (Back2_01070).
3) From the substrate of step 1: Octanoyl-[acp] => [Glycine cleavage system H]-N6-octanoyl-L-lysine. Octanoyl-[acp] + Glycine cleavage system H <=> [Glycine cleavage system H]-N6-octanoyl-L-lysine + Acyl-carrier protein (R12428, EC 2.3.1.181). Catalysed by lipoyl(octanoyl) transferase: lipB.
4) [Glycine cleavage system H]-N6-octanoyl-L-lysine => Dihydrolipoylprotein. [Glycine cleavage system H]-N6-octanoyl-L-lysine + [Fe-S] cluster scaffold protein carrying a [4Fe-4S]2+ cluster + 2 S-Adenosyl-L-methionine + 2 Reduced [2Fe-2S] ferredoxin + 8 H+ <=> Dihydrolipoylprotein + [Fe-S] cluster scaffold protein + 2 Hydrogen sulfide + 4 Fe2+ + 2 L-Methionine + 2 5'-Deoxyadenosine + 2 Oxidized [2Fe-2S] ferredoxin (R12424, EC 2.8.1.8). Catalysed by lipoyl synthase: lipA.

## Reaction sequence 3
1) Glycine + Lipoylprotein <=> [Protein]-S8-aminomethyldihydrolipoyllysine + CO2 (R03425, EC 1.4.4.2). Catalysed by glycine cleavage system P protein (glycine dehydrogenase): gcvP (Back2_03140).
2) [Protein]-S8-aminomethyldihydrolipoyllysine + Tetrahydrofolate <=> Dihydrolipoylprotein + 5,10-Methylenetetrahydrofolate + Ammonia (R04125, EC 2.1.2.10). Catalysed by glycine cleavage system T protein (aminomethyltransferase): gcvT (Back2_01110).
3) Dihydrolipoylprotein <=> Lipoylprotein. Dihydrolipoylprotein + NAD+ <=> Lipoylprotein + NADH + H+ (R03815, EC 1.8.1.4). Catalysed by dihydrolipoyl dehydrogenase: lpdA.
4) From the substrate of step 2: Glycine + Tetrahydrofolate => Ammonia + 5,10-Methylenetetrahydrofolate. Glycine + Tetrahydrofolate + NAD+ <=> 5,10-Methylenetetrahydrofolate + Ammonia + CO2 + NADH + H+ (R01221, EC 1.4.1.27). Catalysed by glycine cleavage system P protein (glycine dehydrogenase): gcvP; dihydrolipoyl dehydrogenase: lpdA; glycine cleavage system T protein (aminomethyltransferase): gcvT; glycine cleavage system H protein: gcvH (Back2_03180).

## Further reactions
- Links Enzyme N6-(dihydrolipoyl)lysine + 2-Methylpropanoyl-CoA and [Dihydrolipoyllysine-residue (2-methylpropanoyl)transferase] S-(2-methylpropanoyl)dihydrolipoyllysine. 2-Methylpropanoyl-CoA + Enzyme N6-(dihydrolipoyl)lysine <=> CoA + [Dihydrolipoyllysine-residue (2-methylpropanoyl)transferase] S-(2-methylpropanoyl)dihydrolipoyllysine (R02662, EC 2.3.1.168). Catalysed by 2-oxoisovalerate dehydrogenase E2 component (dihydrolipoyl transacylase): Back2_16000.
- Links Enzyme N6-(dihydrolipoyl)lysine + (S)-2-Methylbutanoyl-CoA and [Dihydrolipoyllysine-residue (2-methylpropanoyl)transferase] S-(2-methylbutanoyl)dihydrolipoyllysine. (S)-2-Methylbutanoyl-CoA + Enzyme N6-(dihydrolipoyl)lysine <=> CoA + [Dihydrolipoyllysine-residue (2-methylpropanoyl)transferase] S-(2-methylbutanoyl)dihydrolipoyllysine (R03174, EC 2.3.1.168). Catalysed by 2-oxoisovalerate dehydrogenase E2 component (dihydrolipoyl transacylase): Back2_16000.
- Links Enzyme N6-(dihydrolipoyl)lysine + 3-Methylbutanoyl-CoA and [Dihydrolipoyllysine-residue (2-methylpropanoyl)transferase] S-(3-methylbutanoyl)dihydrolipoyllysine. 3-Methylbutanoyl-CoA + Enzyme N6-(dihydrolipoyl)lysine <=> CoA + [Dihydrolipoyllysine-residue (2-methylpropanoyl)transferase] S-(3-methylbutanoyl)dihydrolipoyllysine (R04097, EC 2.3.1.168). Catalysed by 2-oxoisovalerate dehydrogenase E2 component (dihydrolipoyl transacylase): Back2_16000.
- 2-Oxoglutarate + Thiamin diphosphate => 3-Carboxy-1-hydroxypropyl-ThPP. 2-Oxoglutarate + Thiamin diphosphate <=> 3-Carboxy-1-hydroxypropyl-ThPP + CO2 (R00621, EC 1.2.4.2). Catalysed by multifunctional 2-oxoglutarate metabolism enzyme: kgd (Back2_06670).
- 3-Carboxy-1-hydroxypropyl-ThPP + Enzyme N6-(lipoyl)lysine <=> [Dihydrolipoyllysine-residue succinyltransferase] S-succinyldihydrolipoyllysine + Thiamin diphosphate (R03316, EC 1.2.4.2). Catalysed by multifunctional 2-oxoglutarate metabolism enzyme: kgd.
- Links Thiamin diphosphate + 3-Methyl-2-oxobutanoic acid and 2-Methyl-1-hydroxypropyl-ThPP. 3-Methyl-2-oxobutanoic acid + Thiamin diphosphate <=> 2-Methyl-1-hydroxypropyl-ThPP + CO2 (R07599, EC 1.2.4.4). Catalysed by 2-oxoisovalerate dehydrogenase E1 component subunit alpha: pdhA_1 (Back2_16020); 2-oxoisovalerate dehydrogenase E1 component subunit beta: pdhB (Back2_16010).
- Links 2-Methyl-1-hydroxypropyl-ThPP + Enzyme N6-(lipoyl)lysine and Thiamin diphosphate + [Dihydrolipoyllysine-residue (2-methylpropanoyl)transferase] S-(2-methylpropanoyl)dihydrolipoyllysine. 2-Methyl-1-hydroxypropyl-ThPP + Enzyme N6-(lipoyl)lysine <=> [Dihydrolipoyllysine-residue (2-methylpropanoyl)transferase] S-(2-methylpropanoyl)dihydrolipoyllysine + Thiamin diphosphate (R07600, EC 1.2.4.4). Catalysed by 2-oxoisovalerate dehydrogenase E1 component subunit alpha: pdhA_1; 2-oxoisovalerate dehydrogenase E1 component subunit beta: pdhB.
- Links Thiamin diphosphate + 4-Methyl-2-oxopentanoate and 3-Methyl-1-hydroxybutyl-ThPP. 4-Methyl-2-oxopentanoate + Thiamin diphosphate <=> 3-Methyl-1-hydroxybutyl-ThPP + CO2 (R07601, EC 1.2.4.4). Catalysed by 2-oxoisovalerate dehydrogenase E1 component subunit alpha: pdhA_1; 2-oxoisovalerate dehydrogenase E1 component subunit beta: pdhB.
- Links 3-Methyl-1-hydroxybutyl-ThPP + Enzyme N6-(lipoyl)lysine and Thiamin diphosphate + [Dihydrolipoyllysine-residue (2-methylpropanoyl)transferase] S-(3-methylbutanoyl)dihydrolipoyllysine. 3-Methyl-1-hydroxybutyl-ThPP + Enzyme N6-(lipoyl)lysine <=> [Dihydrolipoyllysine-residue (2-methylpropanoyl)transferase] S-(3-methylbutanoyl)dihydrolipoyllysine + Thiamin diphosphate (R07602, EC 1.2.4.4). Catalysed by 2-oxoisovalerate dehydrogenase E1 component subunit alpha: pdhA_1; 2-oxoisovalerate dehydrogenase E1 component subunit beta: pdhB.
- Links Thiamin diphosphate + (S)-3-Methyl-2-oxopentanoic acid and 2-Methyl-1-hydroxybutyl-ThPP. (S)-3-Methyl-2-oxopentanoic acid + Thiamin diphosphate <=> 2-Methyl-1-hydroxybutyl-ThPP + CO2 (R07603, EC 1.2.4.4). Catalysed by 2-oxoisovalerate dehydrogenase E1 component subunit alpha: pdhA_1; 2-oxoisovalerate dehydrogenase E1 component subunit beta: pdhB.
- Links 2-Methyl-1-hydroxybutyl-ThPP + Enzyme N6-(lipoyl)lysine and Thiamin diphosphate + [Dihydrolipoyllysine-residue (2-methylpropanoyl)transferase] S-(2-methylbutanoyl)dihydrolipoyllysine. 2-Methyl-1-hydroxybutyl-ThPP + Enzyme N6-(lipoyl)lysine <=> [Dihydrolipoyllysine-residue (2-methylpropanoyl)transferase] S-(2-methylbutanoyl)dihydrolipoyllysine + Thiamin diphosphate (R07604, EC 1.2.4.4). Catalysed by 2-oxoisovalerate dehydrogenase E1 component subunit alpha: pdhA_1; 2-oxoisovalerate dehydrogenase E1 component subunit beta: pdhB.
- [Dihydrolipoyllysine-residue succinyltransferase] S-succinyldihydrolipoyllysine => Succinyl-CoA + Enzyme N6-(dihydrolipoyl)lysine. Succinyl-CoA + Enzyme N6-(dihydrolipoyl)lysine <=> CoA + [Dihydrolipoyllysine-residue succinyltransferase] S-succinyldihydrolipoyllysine (R02570, EC 2.3.1.61). Catalysed by multifunctional 2-oxoglutarate metabolism enzyme: kgd.
- (R)-Lipoate => Lipoyl-AMP. ATP + (R)-Lipoate <=> Diphosphate + Lipoyl-AMP (R07770, EC 6.3.1.20). Catalysed by lipoate---protein ligase: Back2_21630.
- Octanoic acid => [Lipoyl-carrier protein E2]-N6-octanoyl-L-lysine. ATP + Octanoic acid + Lipoyl-carrier protein E2 <=> [Lipoyl-carrier protein E2]-N6-octanoyl-L-lysine + AMP + Diphosphate (R12429, EC 6.3.1.20). Catalysed by lipoate---protein ligase: Back2_21630.
- (R)-Lipoate => Lipoylprotein. ATP + (R)-Lipoate + Glycine cleavage system H <=> Lipoylprotein + AMP + Diphosphate (R12433, EC 6.3.1.20). Catalysed by lipoate---protein ligase: Back2_21630.
- Dihydrolipoate => Dihydrolipoyl-AMP. ATP + Dihydrolipoate <=> Dihydrolipoyl-AMP + Diphosphate (R12434). Catalysed by lipoate---protein ligase: Back2_21630.
- (R)-Lipoate => Enzyme N6-(lipoyl)lysine. ATP + (R)-Lipoate + Lipoyl-carrier protein E2 <=> Enzyme N6-(lipoyl)lysine + AMP + Diphosphate (R12449, EC 6.3.1.20). Catalysed by lipoate---protein ligase: Back2_21630.

This pathway is Lipoic acid metabolism - Nocardioides baekrokdamisoli.
KEGG pathway nbe00785
Class: Metabolism > Metabolism of cofactors and vitamins

## Modules complete in this genome
- Glycine cleavage system (M00621)
- Pyruvate oxidation, pyruvate => acetyl-CoA (M00307)
- Lipoic acid biosynthesis, plants and bacteria, octanoyl-ACP => dihydrolipoyl-E2/H (M00881)
